Organism: Miscanthus sinensis
Source: MapMan bin assignment (PLAZA 5.0)

Genes assigned to this bin (2):
- Misin03G300900
- Misin04G347000

MapMan bin: Protein biosynthesis > ribosome biogenesis > large ribosomal subunit (LSU) > LSU processome > pre-60S ribosomal subunit nuclear assembly > PES-BOP1-WDR12 (PeBoW) complex > component WDR12
Identifier: 17.1.2.2.1.10.3
Parent bin: Protein biosynthesis > ribosome biogenesis > large ribosomal subunit (LSU) > LSU processome > pre-60S ribosomal subunit nuclear assembly > PES-BOP1-WDR12 (PeBoW) complex
